Wnt4
Organism: Rattus norvegicus
Protein name: Protein Wnt-4

Receptors in cell-cell communication lists:
Fzd1 (Frizzled-1): listed by ConnectomeDB2025; inferred from the human pair; PMID 31216173
Fzd2 (Frizzled-2): listed by ConnectomeDB2025; inferred from the human pair; PMID 25605717, 31216173
Fzd4 (Frizzled-4): listed by ConnectomeDB2025; inferred from the human pair; PMID 25605717
Fzd5 (Frizzled-5): listed by ConnectomeDB2025; inferred from the human pair; PMID 25605717
Fzd6: listed by ConnectomeDB2025; inferred from the human pair; PMID 15265686, 21541287, 24873871, 31216173
Fzd7: listed by ConnectomeDB2025; inferred from the human pair; PMID 25605717
Fzd8 (Frizzled-8): listed by ConnectomeDB2025; inferred from the human pair; PMID 25605717
Lrp5: listed by ConnectomeDB2025; inferred from the human pair; PMID 31216173
Lrp6: listed by ConnectomeDB2025; inferred from the human pair; PMID 31216173